MapMan bin: Coenzyme metabolism > tetrapyrrol biosynthesis > heme synthesis and modification
Species: Chondrus crispus
Database: MapMan bin assignment (Mercator4 X4, Ensembl Plants 39)
Identifier: 7.12.5
Parent bin: Coenzyme metabolism > tetrapyrrol biosynthesis
Child terms with annotated genes: Coenzyme metabolism > tetrapyrrol biosynthesis > heme synthesis and modification > ferrochelatase (1); Coenzyme metabolism > tetrapyrrol biosynthesis > heme synthesis and modification > phytochromobilin synthase (1)

Coenzyme metabolism > tetrapyrrol biosynthesis > heme synthesis and modification > ferrochelatase (1):
- CHC_T00008918001 (ferrochelatase)

Coenzyme metabolism > tetrapyrrol biosynthesis > heme synthesis and modification > phytochromobilin synthase (1):
- CHC_T00003760001 (hypothetical protein)
